# Solute transport > primary active transport > ABC superfamily > ABC2 family > subfamily ABCA transporter

Organism: Solanum lycopersicum
Source: MapMan bin assignment (PLAZA 5.0)

Genes assigned to this bin (8):
- LOC101248287 (ABC transporter A family member 8)
- ABCA6 (ABC transporter A family member 6)
- Solyc06g070920.3
- ABCA2 (ABC transporter A family member 2)
- Solyc06g070960.3
- ABCA3 (ABC transporter A family member 3)
- ABCA5 (ABC transporter A family member 5)
- ABCA1 (ABC transporter A family member 1)

Identifier: 24.1.3.2.1
Parent bin: Solute transport > primary active transport > ABC superfamily > ABC2 family
